Organism: Pedococcus cremeus. Proteins placed by automatic annotation (unreviewed entries).

Sub-pathway: IMP from 5-formamido-1-(5-phospho-D-ribosyl)imidazole-4-carboxamide
Step 1 of 1: IMP cyclohydrolase (EC 3.5.4.10); phosphoribosylaminoimidazolecarboxamide formyltransferase (EC 2.1.2.3). Genes: purH (SAMN05216199_4010, A0A1H9XLX3)
  IMP + H2O = 5-formamido-1-(5-phospho-D-ribosyl)imidazole-4-carboxamide [RHEA:18445]
  (6R)-10-formyltetrahydrofolate + 5-amino-1-(5-phospho-beta-D-ribosyl)imidazole-4-carboxamide = 5-formamido-1-(5-phospho-D-ribosyl)imidazole-4-carboxamide + (6S)-5,6,7,8-tetrahydrofolate [RHEA:22192]

Sub-pathway: N(1)-(5-phospho-D-ribosyl)glycinamide from 5-phospho-alpha-D-ribose 1-diphosphate
Step 1 of 2: amidophosphoribosyltransferase (EC 2.4.2.14). Genes: purF (SAMN05216199_2519, A0A1H9VRS5)
  5-phospho-beta-D-ribosylamine + L-glutamate + diphosphate = 5-phospho-alpha-D-ribose 1-diphosphate + L-glutamine + H2O [RHEA:14905]
Step 2 of 2: phosphoribosylamine--glycine ligase (EC 6.3.4.13). Genes: purD (SAMN05216199_2547, A0A1H9VTD3)
  5-phospho-beta-D-ribosylamine + glycine + ATP = N(1)-(5-phospho-beta-D-ribosyl)glycinamide + ADP + phosphate + H(+) [RHEA:17453]

Sub-pathway: N(2)-formyl-N(1)-(5-phospho-D-ribosyl)glycinamide from N(1)-(5-phospho-D-ribosyl)glycinamide (10-formyl THF route)
Step 1 of 1: phosphoribosylglycinamide formyltransferase 1 (EC 2.1.2.2). Genes: purN (SAMN05216199_4011, A0A1H9XLS7)
  N(1)-(5-phospho-beta-D-ribosyl)glycinamide + (6R)-10-formyltetrahydrofolate = N(2)-formyl-N(1)-(5-phospho-beta-D-ribosyl)glycinamide + (6S)-5,6,7,8-tetrahydrofolate + H(+) [RHEA:15053]

Sub-pathway: 5-amino-1-(5-phospho-D-ribosyl)imidazole from N(2)-formyl-N(1)-(5-phospho-D-ribosyl)glycinamide
Step 1 of 2: phosphoribosylformylglycinamidine synthase (EC 6.3.5.3). Genes: purS (SAMN05216199_2533, A0A1H9VT08), purL (SAMN05216199_2531, A0A1H9VT68)
  N(2)-formyl-N(1)-(5-phospho-beta-D-ribosyl)glycinamide + L-glutamine + ATP + H2O = 2-formamido-N(1)-(5-O-phospho-beta-D-ribosyl)acetamidine + L-glutamate + ADP + phosphate + H(+) [RHEA:17129]
Step 1 of 2: phosphoribosylformylglycinamidine synthase (EC 6.3.5.3); glutaminase (EC 3.5.1.2). Genes: purQ (SAMN05216199_2532, A0A1H9VSE3)
  N(2)-formyl-N(1)-(5-phospho-beta-D-ribosyl)glycinamide + L-glutamine + ATP + H2O = 2-formamido-N(1)-(5-O-phospho-beta-D-ribosyl)acetamidine + L-glutamate + ADP + phosphate + H(+) [RHEA:17129]
  L-glutamine + H2O = L-glutamate + NH4(+) [RHEA:15889]
Step 2 of 2: phosphoribosylformylglycinamidine cyclo-ligase (EC 6.3.3.1). Genes: purM (SAMN05216199_2516, A0A1H9VRL5)
  2-formamido-N(1)-(5-O-phospho-beta-D-ribosyl)acetamidine + ATP = 5-amino-1-(5-phospho-beta-D-ribosyl)imidazole + ADP + phosphate + H(+) [RHEA:23032]

Sub-pathway: 5-amino-1-(5-phospho-D-ribosyl)imidazole-4-carboxylate from 5-amino-1-(5-phospho-D-ribosyl)imidazole (N5-CAIR route)
Step 1 of 2: 5-(carboxyamino)imidazole ribonucleotide synthase (EC 6.3.4.18). Genes: purK (SAMN05216199_3543, A0A1H9X9Q1)
  5-amino-1-(5-phospho-beta-D-ribosyl)imidazole + hydrogencarbonate + ATP = 5-carboxyamino-1-(5-phospho-D-ribosyl)imidazole + ADP + phosphate + 2 H(+) [RHEA:19317]
Step 2 of 2: 5-(carboxyamino)imidazole ribonucleotide mutase (EC 5.4.99.18). Genes: purE (SAMN05216199_3544, A0A1H9X9J1)
  5-carboxyamino-1-(5-phospho-D-ribosyl)imidazole + H(+) = 5-amino-1-(5-phospho-D-ribosyl)imidazole-4-carboxylate [RHEA:13193]

Sub-pathway: 5-amino-1-(5-phospho-D-ribosyl)imidazole-4-carboxamide from 5-amino-1-(5-phospho-D-ribosyl)imidazole-4-carboxylate
Step 1 of 2: phosphoribosylaminoimidazolesuccinocarboxamide synthase (EC 6.3.2.6). Genes: purC (SAMN05216199_2543, A0A1H9VT58)
  5-amino-1-(5-phospho-D-ribosyl)imidazole-4-carboxylate + L-aspartate + ATP = (2S)-2-[5-amino-1-(5-phospho-beta-D-ribosyl)imidazole-4-carboxamido]succinate + ADP + phosphate + 2 H(+) [RHEA:22628]
Step 2 of 2: adenylosuccinate lyase (EC 4.3.2.2). Genes: SAMN05216199_0132 (A0A1H9XQL7)
  N(6)-(1,2-dicarboxyethyl)-AMP = fumarate + AMP [RHEA:16853]
  (2S)-2-[5-amino-1-(5-phospho-beta-D-ribosyl)imidazole-4-carboxamido]succinate = 5-amino-1-(5-phospho-beta-D-ribosyl)imidazole-4-carboxamide + fumarate [RHEA:23920]

Sub-pathway: formate from 10-formyl-5,6,7,8-tetrahydrofolate
Step 1 of 1: formyltetrahydrofolate deformylase (EC 3.5.1.10). Genes: purU (SAMN05216199_0820, A0A1H9R0R8)
  (6R)-10-formyltetrahydrofolate + H2O = (6S)-5,6,7,8-tetrahydrofolate + formate + H(+) [RHEA:19833]

Pathway: IMP biosynthesis via de novo pathway (purine metabolism) in Pedococcus cremeus.
